Galactarate degradation in Escherichia fergusonii ATCC 35469

Class: Carbohydrate acid metabolism. Proteins placed by automatic annotation (unreviewed entries).

Sub-pathway: D-glycerate from galactarate
Step 1 of 3: galactarate dehydratase (EC 4.2.1.42). Genes: garD (EFER_4365, B7LMV5)
  galactarate = 5-dehydro-4-deoxy-D-glucarate + H2O [RHEA:16005]
Step 3 of 3: 2-hydroxy-3-oxopropionate reductase (EC 1.1.1.60). Genes: garR (EFER_4367, B7LMV7)
  (R)-glycerate + NAD(+) = 2-hydroxy-3-oxopropanoate + NADH + H(+) [RHEA:18845]
  (R)-glycerate + NADP(+) = 2-hydroxy-3-oxopropanoate + NADPH + H(+) [RHEA:18841]
